Organism: Pseudidiomarina gelatinasegens. Proteins placed by automatic annotation (unreviewed entries).

Sub-pathway: pyridoxal 5'-phosphate from pyridoxine 5'-phosphate
Step 1 of 1: pyridoxal 5'-phosphate synthase (EC 1.4.3.5). Genes: pdxH (EGC76_11390, A0A443YVN5)
  pyridoxine 5'-phosphate + O2 = pyridoxal 5'-phosphate + H2O2 [RHEA:15149]
  pyridoxamine 5'-phosphate + O2 + H2O = pyridoxal 5'-phosphate + H2O2 + NH4(+) [RHEA:15817]

Pathway: pyridoxal 5'-phosphate salvage (cofactor metabolism) in Pseudidiomarina gelatinasegens.
